Organism: Homo sapiens

Components:
WIZ (Protein Wiz, UniProt O95785)
THOP1 (Thimet oligopeptidase, UniProt P52888)
MIER2 (Mesoderm induction early response protein 2, UniProt Q8N344)
CDYL2 (Chromodomain Y-like protein 2, UniProt Q8N8U2)
XAGE3 (X antigen family member 3, UniProt Q8WTP9)
XAGE2 (X antigen family member 2, UniProt Q96GT9)
ZNF462 (Zinc finger protein 462, UniProt Q96JM2)
EHMT2 (Histone-lysine N-methyltransferase EHMT2, UniProt Q96KQ7)
ADNP (Activity-dependent neuroprotector homeobox protein, UniProt Q9H2P0)
ZNF644 (Zinc finger protein 644, UniProt Q9H582)
EHMT1 (Histone-lysine N-methyltransferase EHMT1, UniProt Q9H9B1)
GAGE2D (G antigen 2D, UniProt Q9UEU5)

hu.MAP: huMAP3_09707.1
Evidence: machine learning method evidence used in automatic assertion (ECO:0008004)

Complex: Predicted complex ADNP-CDYL2-EHMT1-EHMT2 and others
Complex Portal accession: CPX-10994